Protein neddylation in Bubo bubo

Class: Protein modification. Proteins placed by automatic annotation (unreviewed entries).

Other members. Genes: ENSBOBG00000001239.1 (A0A8C0EAQ8), ENSBOBG00000009702.1 (A0A8C0FB63)
